A KEGG organism pathway
Organism: Paenibacillus lutimineralis (Prokaryotes > Bacteria > Bacilli > Paenibacillus)
Genes are placed on KEGG's reference pathway by orthology. The organism may not use every step.

Reaction sequence 1
1) GTP => 2,5-Diamino-6-(5-phospho-D-ribosylamino)pyrimidin-4(3H)-one. GTP + 4 H2O <=> Formate + 2,5-Diamino-6-(5-phospho-D-ribosylamino)pyrimidin-4(3H)-one + 2 Orthophosphate (R00425, EC 3.5.4.25). Catalysed by 3,4-dihydroxy 2-butanone 4-phosphate synthase / GTP cyclohydrolase II: EI981_10110.
2) 2,5-Diamino-6-(5-phospho-D-ribosylamino)pyrimidin-4(3H)-one => 5-Amino-6-(5'-phosphoribosylamino)uracil. 2,5-Diamino-6-(5-phospho-D-ribosylamino)pyrimidin-4(3H)-one + H2O <=> 5-Amino-6-(5'-phosphoribosylamino)uracil + Ammonia (R03459, EC 3.5.4.26). Catalysed by diaminohydroxyphosphoribosylaminopyrimidine deaminase / 5-amino-6-(5-phosphoribosylamino)uracil reductase: ribD (EI981_10100).
3) 5-Amino-6-(5'-phosphoribosylamino)uracil => 5-Amino-6-(5'-phospho-D-ribitylamino)uracil. 5-Amino-6-(5'-phospho-D-ribitylamino)uracil + NADP+ <=> 5-Amino-6-(5'-phosphoribosylamino)uracil + NADPH + H+ (R03458, EC 1.1.1.193). Catalysed by diaminohydroxyphosphoribosylaminopyrimidine deaminase / 5-amino-6-(5-phosphoribosylamino)uracil reductase: ribD.
4) 5-Amino-6-(5'-phospho-D-ribitylamino)uracil => 5-Amino-6-(1-D-ribitylamino)uracil. 5-Amino-6-(5'-phospho-D-ribitylamino)uracil + H2O <=> 5-Amino-6-(1-D-ribitylamino)uracil + Orthophosphate (R07280, EC 3.1.3.104). Catalysed by FMN hydrolase / 5-amino-6-(5-phospho-D-ribitylamino)uracil phosphatase: EI981_01730.
5) New starting compound: D-Ribulose 5-phosphate => L-3,4-Dihydroxybutan-2-one 4-phosphate. D-Ribulose 5-phosphate <=> L-3,4-Dihydroxybutan-2-one 4-phosphate + Formate (R07281, EC 4.1.99.12). Catalysed by 3,4-dihydroxy 2-butanone 4-phosphate synthase / GTP cyclohydrolase II: EI981_10110.
6) 5-Amino-6-(1-D-ribitylamino)uracil + L-3,4-Dihydroxybutan-2-one 4-phosphate => 6,7-Dimethyl-8-(D-ribityl)lumazine. 5-Amino-6-(1-D-ribitylamino)uracil + L-3,4-Dihydroxybutan-2-one 4-phosphate <=> 6,7-Dimethyl-8-(D-ribityl)lumazine + 2 H2O + Orthophosphate (R04457, EC 2.5.1.78). Catalysed by 6,7-dimethyl-8-ribityllumazine synthase: EI981_10115.
7) 6,7-Dimethyl-8-(D-ribityl)lumazine => Riboflavin. 2 6,7-Dimethyl-8-(D-ribityl)lumazine <=> Riboflavin + 5-Amino-6-(1-D-ribitylamino)uracil (R00066, EC 2.5.1.9). Catalysed by riboflavin synthase: ribE (EI981_10105).
8) Riboflavin => FMN. ATP + Riboflavin <=> ADP + FMN (R00549, EC 2.7.1.26). Catalysed by riboflavin kinase / FMN adenylyltransferase: EI981_17575.
9) FMN => FAD. ATP + FMN <=> Diphosphate + FAD (R00161, EC 2.7.7.2). Catalysed by riboflavin kinase / FMN adenylyltransferase: EI981_17575.

Further reactions
* FMN => Riboflavin. FMN + H2O <=> Riboflavin + Orthophosphate (R00548, EC 3.1.3.102). Catalysed by FMN hydrolase / 5-amino-6-(5-phospho-D-ribitylamino)uracil phosphatase: EI981_01730.
* Dimethylallyl phosphate + Reduced FMN => Prenylated FMNH2. Dimethylallyl phosphate + Reduced FMN <=> Prenylated FMNH2 + Orthophosphate (R11225, EC 2.5.1.129). Catalysed by flavin prenyltransferase: EI981_10330.
* FMN => Reduced FMN. Reduced FMN + NADP+ <=> FMN + NADPH + H+ (R05706, EC 1.5.1.38). Catalysed by FMN reductase: ssuE (EI981_03085); FMN reductase (NADPH): EI981_02970.
* Dimethylallyl diphosphate => Dimethylallyl phosphate. Dimethylallyl diphosphate + H2O <=> Dimethylallyl phosphate + Orthophosphate (R12896, EC 3.6.1.-). Catalysed by ADP-ribose diphosphatase: EI981_10010.
* Prenol => Dimethylallyl phosphate. Prenol + ATP <=> Dimethylallyl phosphate + ADP (R12897, EC 2.7.1.-). Catalysed by hydroxyethylthiazole kinase: EI981_05260.

The pathway described above: Riboflavin metabolism - Paenibacillus lutimineralis
KEGG pathway plut00740
Class: Metabolism > Metabolism of cofactors and vitamins

Modules complete in this genome
* Riboflavin biosynthesis, plants and bacteria, GTP => riboflavin/FMN/FAD (M00125)
